Minicystis-rosea (paromita98/RECONSTRUCTION-OF-GENOME-SCALE-METABOLIC-MODEL): C4 photosynthetic carbon assimilation cycle, NAD-ME type
Organism: Minicystis rosea
14 reactions and 11 genes.

reaction | equation | compartment | EC | gene rule | PMID
carbonate hydro-lyase (carbon-dioxide-forming) | H+ + H2CO3 <-> CO2 + H2O | cytosol | 4.2.1.1 | (NZ_CP016211_1_11260845_11261948 or NZ_CP016211_1_11920828_11922000) and NZ_CP016211_1_5600008_5598728 | -
(S)-malate:NAD+ oxidoreductase (decarboxylating) | NAD + L-Malate -> CO2 + Pyruvate + NADH | cytosol | 1.1.1.38 | NZ_CP016211_1_1560809_1559178 or NZ_CP016211_1_6827924_6826278 | -
ATP:pyruvate,phosphate phosphotransferase | Pyruvate + ATP + Phosphate -> 2 H+ + AMP + PPi + Phosphoenolpyruvate | cytosol | 2.7.9.1 | NZ_CP016211_1_10394375_10391700 | -
phosphate:oxaloacetate carboxy-lyase (adding phosphate;phosphoenolpyruvate-forming) | CO2 + H2O + Phosphoenolpyruvate -> H+ + Phosphate + Oxaloacetate | cytosol | 4.1.1.31 | NZ_CP016211_1_6325109_6322344 | -
oxaloacetate carboxy-lyase (pyruvate-forming) | H+ + Oxaloacetate -> CO2 + Pyruvate | cytosol | 1.1.1.38 | NZ_CP016211_1_12490814_12491818 or NZ_CP016211_1_1560809_1559178 or NZ_CP016211_1_6827924_6826278 | -
L-Alanine:2-oxoglutarate aminotransferase | 2-Oxoglutarate + L-Alanine <-> Pyruvate + L-Glutamate | cytosol | 2.6.1.2 | NZ_CP016211_1_4207570_4208757 | -
L-Aspartate:2-oxoglutarate aminotransferase | 2-Oxoglutarate + L-Aspartate <-> L-Glutamate + Oxaloacetate | cytosol | 2.6.1.1 | NZ_CP016211_1_1309306_1310451 | -
L-Phenylalanine:2-oxoglutarate aminotransferase | 2-Oxoglutarate + L-Phenylalanine <-> L-Glutamate + Phenylpyruvate | cytosol | 2.6.1.1, 2.6.1.57, 2.6.1.27 | NZ_CP016211_1_1309306_1310451 | -
L-Tyrosine:2-oxoglutarate aminotransferase | 2-Oxoglutarate + L-Tyrosine <-> L-Glutamate + p-hydroxyphenylpyruvate | cytosol | 2.6.1.1 | NZ_CP016211_1_1309306_1310451 | -
L-Cysteine:2-oxoglutarate aminotransferase | 2-Oxoglutarate + L-Cysteine <-> L-Glutamate + Mercaptopyruvate | cytosol | 2.6.1.1 | NZ_CP016211_1_1309306_1310451 | -
L-Cysteate:2-oxoglutarate aminotransferase | 2-Oxoglutarate + L-Cysteate <-> L-Glutamate + 3-Sulfopyruvate | cytosol | 2.6.1.1 | NZ_CP016211_1_1309306_1310451 | -
3-Sulfino-L-alanine:2-oxoglutarate aminotransferase | 2-Oxoglutarate + 3-Sulfinoalanine <-> L-Glutamate + 3-Sulfinopyruvate | cytosol | 2.6.1.1 | NZ_CP016211_1_1309306_1310451 | -
L-erythro-4-Hydroxyglutamate:2-oxoglutarate aminotransferase | 2-Oxoglutarate + (2S,4R)-2-amino-4-hydroxypentanedioate <-> L-Glutamate + (2R)-2-hydroxy-4-oxopentanedioate | cytosol | 2.6.1.1 | NZ_CP016211_1_1309306_1310451 | -
(S)-malate:NAD+ oxidoreductase | NAD + L-Malate <-> H+ + NADH + Oxaloacetate | cytosol | 1.1.1.37 | NZ_CP016211_1_13139502_13138576 | -